Organism: Coffea canephora
Source: MapMan bin assignment (PLAZA 5.0)

Genes assigned to this bin (1):
- Cc09_g00240

MapMan bin: RNA processing > organelle machinery > pre-mRNA splicing > plastidial RNA splicing > group-II intron splicing > splicing factor (mTERF4)
Identifier: 16.11.4.1.1.6
Parent bin: RNA processing > organelle machinery > pre-mRNA splicing > plastidial RNA splicing > group-II intron splicing
